Organism: Actinia tenebrosa. Proteins placed by automatic annotation (unreviewed entries).

Member: leukotriene-A4 hydrolase (EC 3.3.2.6). Genes: LOC116301625 (A0A6P8II69)
  leukotriene A4 + H2O = leukotriene B4 [RHEA:22324]

Pathway: leukotriene B4 biosynthesis (lipid metabolism) in Actinia tenebrosa.
